# Cellular respiration > oxidative phosphorylation > ATP synthase complex > membrane MF0 subcomplex

Organism: Salvia bowleyana
Source: MapMan bin assignment (PLAZA 5.0)

Cellular respiration > oxidative phosphorylation > ATP synthase complex > membrane MF0 subcomplex > subunit b (1):
- SalBow1G6690

Cellular respiration > oxidative phosphorylation > ATP synthase complex > membrane MF0 subcomplex > subunit c (3):
- SalBow8G4348
- SalBow1G1899
- SalBow6G3944

Cellular respiration > oxidative phosphorylation > ATP synthase complex > membrane MF0 subcomplex > subunit d (1):
- SalBow3G0590

Cellular respiration > oxidative phosphorylation > ATP synthase complex > membrane MF0 subcomplex > subunit g (1):
- SalBow6G2153

Cellular respiration > oxidative phosphorylation > ATP synthase complex > membrane MF0 subcomplex > subunit ATP6 (2):
- SalBow1G1058
- SalBow1G8509

Identifier: 2.4.6.1
Parent bin: Cellular respiration > oxidative phosphorylation > ATP synthase complex
Child terms with annotated genes: Cellular respiration > oxidative phosphorylation > ATP synthase complex > membrane MF0 subcomplex > subunit b (1); Cellular respiration > oxidative phosphorylation > ATP synthase complex > membrane MF0 subcomplex > subunit c (3); Cellular respiration > oxidative phosphorylation > ATP synthase complex > membrane MF0 subcomplex > subunit d (1); Cellular respiration > oxidative phosphorylation > ATP synthase complex > membrane MF0 subcomplex > subunit g (1); Cellular respiration > oxidative phosphorylation > ATP synthase complex > membrane MF0 subcomplex > subunit ATP6 (2)
